A KEGG organism pathway
Organism: Streptomyces reticuli (Prokaryotes > Bacteria > Actinomycetota > Streptomyces)
The steps and any description are KEGG's general ones. This genome's genes are matched to them by orthology.

Genes:
* TUE45_01919: preprotein translocase subunit SecD [K03072]
* TUE45_01918: preprotein translocase subunit SecF [K03074]
* TUE45_05189: preprotein translocase subunit SecE [K03073]
* TUE45_02441: preprotein translocase subunit SecG [K03075]
* TUE45_05236: preprotein translocase subunit SecY [K03076]
* TUE45_01920: preprotein translocase subunit YajC [K03210]
* yidC_1 (TUE45_03463): Membrane protein insertase YidC [K03217]
* yidC_2 (TUE45_03826): Membrane protein insertase YidC [K03217]
* TUE45_03590: preprotein translocase subunit SecA [K03070; EC 7.4.2.8]
* ftsY (TUE45_06107): Signal recognition particle receptor FtsY [K03110]
* ffh (TUE45_06113): Signal recognition particle protein [K03106; EC 3.6.5.4]
* tatAd (TUE45_02059): Sec-independent protein translocase protein TatAd [K03116]
* TUE45_pSRTUE45c_0008 (TUE45_pSRc_0008): twin arginine translocase protein A [K03116]
* TUE45_05641: sec-independent translocase [K03117]
* tatC (TUE45_02058): Sec-independent protein translocase protein TatC [K03118]

The pathway described above: Bacterial secretion system - Streptomyces reticuli
KEGG pathway srw03070
Class: Environmental Information Processing > Membrane transport

Gram-negative bacteria secrete a wide range of proteins whose functions include biogenesis of organelles, such as pilli and flagella, nutrient acquisition, virulence, and efflux of drugs and other toxins. Six distinct secretion systems have been shown to mediate protein export through the inner and outer membranes of Gram-negative bacteria. These pathways are highly conserved throughout the Gram-negative bacterial species. In Gram-positive bacteria, secreted proteins are commonly translocated across the single membrane by the Sec pathway or the two-arginine (Tat) pathway.
